Organism: Priestia veravalensis. Proteins placed by automatic annotation (unreviewed entries).

Other members. Genes: lspA (AS180_01135, A0A0V8JRV1)

Pathway: lipoprotein biosynthesis (signal peptide cleavage) (protein modification) in Priestia veravalensis.
